# Novobiocin biosynthesis - Klebsiella huaxiensis
KEGG pathway klw00401
Organism: Klebsiella huaxiensis (Prokaryotes > Bacteria > Enterobacteria > Klebsiella)
Genes are placed on KEGG's reference pathway by orthology. The organism may not use every step.
Class: Metabolism > Biosynthesis of other secondary metabolites

Reactions
- L-Tyrosine <=> 3-(4-Hydroxyphenyl)pyruvate. L-Tyrosine + 2-Oxoglutarate <=> 3-(4-Hydroxyphenyl)pyruvate + L-Glutamate (R00734, EC 2.6.1.1, 2.6.1.57, 2.6.1.9). Catalysed by aspartate aminotransferase: DA718_09560; aspartate aminotransferase: DA718_18475; histidinol-phosphate aminotransferase: DA718_09890; aromatic-amino-acid transaminase: DA718_27465.
- Prephenate => 3-(4-Hydroxyphenyl)pyruvate. Prephenate + NAD+ <=> 3-(4-Hydroxyphenyl)pyruvate + CO2 + NADH + H+ (R01728, EC 1.3.1.12). Catalysed by chorismate mutase / prephenate dehydrogenase: tyrA (DA718_07075).
